L-proline degradation into L-glutamate in Erythrobacter longus

Class: Amino-acid degradation. Proteins placed by automatic annotation (unreviewed entries).

Sub-pathway: L-glutamate from L-proline
Step 2 of 2: L-glutamate gamma-semialdehyde dehydrogenase (EC 1.2.1.88); proline dehydrogenase (EC 1.5.5.2). Genes: EH31_14820 (A0A074MSW6)
  L-glutamate 5-semialdehyde + NAD(+) + H2O = L-glutamate + NADH + 2 H(+) [RHEA:30235]
  L-proline + a quinone = (S)-1-pyrroline-5-carboxylate + a quinol + H(+) [RHEA:23784]
